1,6-anhydro-N-acetylmuramate degradation in Mucilaginibacter ginkgonis

Class: Amino-sugar metabolism. Proteins placed by automatic annotation (unreviewed entries).

Member: anhydro-N-acetylmuramic acid kinase (EC 2.7.1.170). Genes: anmK (GO620_002335, A0A6I4HVT8)
  1,6-anhydro-N-acetyl-beta-muramate + ATP + H2O = N-acetyl-D-muramate 6-phosphate + ADP + H(+) [RHEA:24952]
